L-tryptophan biosynthesis in Streptomyces harbinensis

Class: Amino-acid biosynthesis. Proteins placed by automatic annotation (unreviewed entries).

Sub-pathway: L-tryptophan from chorismate
Step 1 of 5: anthranilate synthase (EC 4.1.3.27). Genes: trpE (SAMN05444716_103541, A0A1I6RWC6)
  chorismate + L-glutamine = anthranilate + pyruvate + L-glutamate + H(+) [RHEA:21732]
Step 2 of 5: anthranilate phosphoribosyltransferase (EC 2.4.2.18). Genes: trpD (SAMN05444716_103405, A0A1I6RTZ8), trpD (SAMN05444716_104532, A0A1I6TBL0)
  N-(5-phospho-beta-D-ribosyl)anthranilate + diphosphate = 5-phospho-alpha-D-ribose 1-diphosphate + anthranilate [RHEA:11768]
Step 3 of 5: phosphoribosylanthranilate isomerase (EC 5.3.1.24); 1-(5-phosphoribosyl)-5-[(5-phosphoribosylamino)methylideneamino]imidazole-4-carboxamide isomerase (EC 5.3.1.16). Genes: priA (SAMN05444716_103501, A0A1I6RVU5)
  N-(5-phospho-beta-D-ribosyl)anthranilate = 1-(2-carboxyphenylamino)-1-deoxy-D-ribulose 5-phosphate [RHEA:21540]
  1-(5-phospho-beta-D-ribosyl)-5-[(5-phospho-beta-D-ribosylamino)methylideneamino]imidazole-4-carboxamide = 5-[(5-phospho-1-deoxy-D-ribulos-1-ylimino)methylamino]-1-(5-phospho-beta-D-ribosyl)imidazole-4-carboxamide [RHEA:15469]
Step 4 of 5: indole-3-glycerol-phosphate synthase (EC 4.1.1.48). Genes: trpC (SAMN05444716_103545, A0A1I6RWG8), trpC (SAMN05444716_104531, A0A1I6TBJ3)
  1-(2-carboxyphenylamino)-1-deoxy-D-ribulose 5-phosphate + H(+) = (1S,2R)-1-C-(indol-3-yl)glycerol 3-phosphate + CO2 + H2O [RHEA:23476]
Step 5 of 5: tryptophan synthase (EC 4.2.1.20). Genes: trpA (SAMN05444716_103548, A0A1I6RWG0), trpB (SAMN05444716_103547, A0A1I6RWS1)
  (1S,2R)-1-C-(indol-3-yl)glycerol 3-phosphate + L-serine = D-glyceraldehyde 3-phosphate + L-tryptophan + H2O [RHEA:10532]
